Organism: Rattus norvegicus (translated from human by orthology)
Evidence: text mining, prediction, high-throughput screens or automatic expansion of pathway diagrams; not curated as such by hand

Text-mined or predicted regulation:
- Transcription factors without a cited paper, each regulates transcription of [this gene product]: E2f4, Egr1, Esr1, Foxa1, Gata3, Prdm14 [PAZAR, DoRothEA confidence D]

Target: Gpr6
Identifier: P51651
Protein name: G protein-coupled receptor 6